Phenylacetate degradation in Desulfotomaculum nigrificans CO-1-SRB

Class: Aromatic compound metabolism. Proteins placed by automatic annotation (unreviewed entries).

Member: phenylacetate--CoA ligase (EC 6.2.1.30). Genes: Desca_2669 (F6B664), Desca_0467 (F6B7B0), Desca_1964 (F6B933)
  2-phenylacetate + ATP + CoA = phenylacetyl-CoA + AMP + diphosphate [RHEA:20956]
